Pathway: Neuroactive ligand-receptor interaction - Cardiocondyla obscurior
KEGG pathway cobs04080
Organism: Cardiocondyla obscurior (Eukaryotes > Animals > Insects > Hymenoptera)
Projected from a reference pathway through KEGG orthologs, so not all of it need apply to this organism.
Only part of this genome's gene assignments is listed here.
Class: Environmental Information Processing > Signaling molecules and interaction

## Interactions and regulation (reference wiring, genes placed by orthology)
Acetylcholine activates Machr-a/Machr-b.
Dopamine activates Dop2r/Dop1r2.
139113204 [AVP] activates Akhr.
Calcitonin activates Dh31-r.
139103067 [LYPD6B] activates Nachra9/139108661 [CHRNA2].
N-Acetylaspartylglutamate activates Nmdar1/Nmdar2/139107982 [GRIN3A].
4-Aminobutanoate activates Grd group (Grd, Rdl, Lcch3, 139109454 [GABRA]).
Acetylcholine activates Nachra9/139108661 [CHRNA2].
Serotonin activates 5-ht1 group (5-ht1, 5-ht2a, 5-ht2b, 5-ht7).
L-Glutamate activates Glurib group (Glurib, Nmdar1, Nmdar2, 139108486 [GRIA2], 139107982 [GRIN3A]).
L-Aspartate activates Glurib group.
L-Cysteate activates Glurib group.
L-Homocysteic acid activates Glurib group.
Prostaglandin E2 activates 139101628 [PTGER4].
Porphyrin activates Tspo.
L-Glutamate/L-Aspartate/L-Cysteate activates Mglur/139108865 [GRM8].
4-Aminobutanoate activates Gaba-b-r1/Gaba-b-r3/Gaba-b-r2.
Progesterone activates Msbp.
Progesterone activates Msbp.

## Genes
Machr-a (139107334): muscarinic acetylcholine receptor M3 [K04131]
Machr-b (139107667): muscarinic acetylcholine receptor M3 [K04131]
Dop2r (139106510): dopamine receptor D2 [K04145]
Dop1r2 (139106759): dopamine receptor D1-like [K04148]
5-ht1 (139111791): 5-hydroxytryptamine receptor 1 [K04153]
5-ht2a (139106790): 5-hydroxytryptamine receptor 2 [K04157]
5-ht2b (139107082): 5-hydroxytryptamine receptor 2 [K04157]
5-ht7 (139107602): 5-hydroxytryptamine receptor 7 [K04163]
139103069: cholecystokinin A receptor [K04194]
139105106: neurotensin receptor 1 [K04211]
Akhr (139103478): arginine vasopressin receptor 1A [K04226]
139110734: hypocretin (orexin) receptor 2 [K04239]
139101628: prostaglandin E receptor 4 [K04261]
Ethr (139103750): growth hormone secretagogue receptor [K04284]
Dh31-r (139106565): calcitonin receptor-like [K04577]
Dh44-r1 (139102273): corticotropin releasing hormone receptor 1 [K04578]
Mglur (139109881): metabotropic glutamate receptor 3 [K04606]
139108865: metabotropic glutamate receptor 8 [K04610]
Gaba-b-r1 (139109289): gamma-aminobutyric acid type B receptor [K04615]
Gaba-b-r3 (139111338): gamma-aminobutyric acid type B receptor [K04615]
Gaba-b-r2 (139112364): gamma-aminobutyric acid type B receptor [K04615]
139108661: nicotinic acetylcholine receptor alpha-2 [K04804]
Nachra9 (139109182): nicotinic acetylcholine receptor alpha-2 [K04804]
139108942: neuromedin U receptor 2 [K05053]
Grd (139102329): gamma-aminobutyric acid receptor subunit alpha [K05175]
139109454: gamma-aminobutyric acid receptor subunit alpha [K05175]
Rdl (139106321): gamma-aminobutyric acid receptor subunit beta [K05181]
Lcch3 (139109458): gamma-aminobutyric acid receptor subunit beta [K05181]
139108486: glutamate receptor 2 [K05198]
Glurib (139106274): glutamate receptor 3 [K05199]
Nmdar1 (139101678): glutamate receptor ionotropic, NMDA 1 [K05208]
Nmdar2 (139111491): glutamate receptor ionotropic, NMDA 2B [K05210]
139107982: glutamate receptor ionotropic, NMDA 3A [K05213]
139113204: arginine vasopressin [K05242]
Tspo (139105922): translocator protein [K05770]
Ccap-r (139112524): neuropeptide S receptor [K08376]
Msbp (139112216): membrane-associated progesterone receptor component [K17278]
139103067: Ly-6/uPAR domain-containing protein 6B [K25368]
